Organism: Pleomorphomonas SM30, genome GCA_003966995.1 (Alphaproteobacteria); 1 of 4 orthologous groups of one pathway present.

- TamB, Autotransporter translocation and assembly protein TamB (COG2911): OHA_1_03403 (BBE73787.1, 1537 aa)
Not found in this genome: FhaC (COG2831), Hia (COG5295), EstA (COG5571)

Pathway or system: Type V secretion system.
